Cyanoamino acid metabolism - Anseongella ginsenosidimutans
KEGG pathway agd00460
Organism: Anseongella ginsenosidimutans (Prokaryotes > Bacteria > Bacteroidota > Anseongella)
Derived from the reference map by orthology, which does not show that the pathway is active here.
Class: Metabolism > Metabolism of other amino acids

## Reactions
* L-Asparagine => L-Aspartate. L-Asparagine + H2O <=> L-Aspartate + Ammonia (R00485, EC 3.5.1.1). Catalysed by L-asparaginase: FRZ59_18250.
* 3-Cyano-L-alanine => gamma-Glutamyl-beta-cyanoalanine. 3-Cyano-L-alanine + L-Glutamate <=> gamma-Glutamyl-beta-cyanoalanine + H2O (R03970, EC 2.3.2.2). Catalysed by gamma-glutamyltranspeptidase / glutathione hydrolase: ggt (FRZ59_07860).
* 3-Aminopropiononitrile => gamma-Glutamyl-beta-aminopropiononitrile. 3-Aminopropiononitrile + L-Glutamate <=> gamma-Glutamyl-beta-aminopropiononitrile + H2O (R03971, EC 2.3.2.2). Catalysed by gamma-glutamyltranspeptidase / glutathione hydrolase: ggt.
* Glycine <=> L-Serine. 5,10-Methylenetetrahydrofolate + Glycine + H2O <=> Tetrahydrofolate + L-Serine (R00945, EC 2.1.2.1). Catalysed by glycine hydroxymethyltransferase: FRZ59_08145.
